Molybdopterin biosynthesis in Corynebacterium phoceense

Class: Cofactor biosynthesis. Proteins placed by automatic annotation (unreviewed entries).

Member: molybdopterin molybdotransferase (EC 2.10.1.1). Genes: EJK80_10215 (A0A540R573), EJK80_07885 (A0A540R739), EJK80_05535 (A0A540R7K3)
  adenylyl-molybdopterin + molybdate = Mo-molybdopterin + AMP + H(+) [RHEA:35047]
Member: GTP 3',8-cyclase (EC 4.1.99.22). Genes: moaA (EJK80_05530, A0A540R8L8)
  GTP + AH2 + S-adenosyl-L-methionine = (8S)-3',8-cyclo-7,8-dihydroguanosine 5'-triphosphate + 5'-deoxyadenosine + L-methionine + A + H(+) [RHEA:49576]
Member: cyclic pyranopterin monophosphate synthase (EC 4.6.1.17). Genes: moaC (EJK80_05540, A0A540R7K9)
  (8S)-3',8-cyclo-7,8-dihydroguanosine 5'-triphosphate = cyclic pyranopterin phosphate + diphosphate [RHEA:49580]
